# AGL20 targets (part 2 of 3)

Organism: Arabidopsis thaliana
Source: PlantRegMap

Targets with a motif in open or footprinted chromatin, continued:
AT1G26330, ABCF1, AT2G47960, WRKY6, AT1G62420, AT5G63290, AT1G18850, DRT100, MST1, AT5G48560, AT5G62620, ABCI7, AT2G18220, AT4G22980, SLD2, CYCT1;4, WRKY25, AT3G07590, EMB3105, GC2, AT1G50620, AT3G05936, AT5G16200, PHL1, AT2G05752,
ELF8, AT2G04280, AT3G55840, AT1G14680, AT1G19680, AT1G25570, AT1G74860, TRM26, AT3G10630, JAZ10, AT2G02060, AT1G47900, AT5G24735, NDPK2, CLH2, AT4G14165, GTE4, AT5G62576, GATA23, AT-HSFB2B, AT5G60170, PK1B, AKINBETA1, SHP1, AT1G50790,
AT5G44860, CYP79B3, AT2G32315, AT3G24614, AT5G65570, LSM3A, BOP1, AT1G09200, HCF173, AT2G39725, ESL1, ZF2, ATWHY2, AT2G01480, XPB2, AT5G45469, SIB2, UMAMIT15, AT5G41100, AT2G17360, AT3G59570, DiT1, PP2C52, MCM5, AT5G14120,
APK, SIGC, SPX1, AT2G46150, AT1G29880, VAMP711, TDR1, AT3G46600, CHC1, TRM19, ALMT9, OWL1, AT4G17660, TBL32, AT1G15430, PRORP1, AT3G04040, IDD2, AT5G08400, AT3G28430, XTH26, AT5G53220, AT2G45530, AT5G25757, AT1G62900,
AT4G11970, UMAMIT33, AT5G57120, PHYA, TPR14, ADC1, AT3G56880, GTR2, CYP91A2, AT2G45750, AT4G15790, AT5G47700, ABR1, AT2G32560, AT1G25240, TFL2, SETH5, AT1G79950, AT2G45695, AT3G53810, CRLK1, AT2G33490, ECR1, SBTI1.1, AT2G25870,
SEP2, MORF1, AT2G41190, AT4G31150, NAK, ALDH10A9, AT5G59020, AT4G02550, ATH13, AT3G15160, AT4G28070, IAA8, GCL2, AT1G14770, AT1G16260, AT3G01880, AT3G19595, IKU1, AT1G14185, BGAL4, AT5G20700, AT3G11740, AT1G61970, UGP3, ABO1,
AT1G77093, LRX3, AT3G23175, AT1G73770, EDS16, AT1G70250, NAC13, AT1G72600, AT2G47500, AT5G11280, AT5G43450, ATN1, AT4G12210, FUC1, AT2G41200, AT3G04850, CYCB1;1, AT1G23070, AT2G44090, RD19, HAM2, AT3G05220, AT5G57610, RABA4C, PAR2,
AT1G62870, AT5G35200, AT1G49200, AT1G68160, WRKY39, AT4G14420, AT5G66211, AT1G27150, AT2G05755, LAX3, AT2G27770, SAG18, AT1G64650, UBQ14, CDC2, CDC6, AT2G46780, AT5G53650, AT5G18950, AT2G47970, AT3G43240, ATG18G, AT5G11930, CSP41A, AT2G34230,
ABCG32, AT5G66050, AT5G47060, AT4G16610, ABCG24, NHL12, AT1G10140, RIN4, AT3G49060, AT2G32380, CRK, KAN3, PPR596, AT3G57400, DAYSLEEPER, CYL1, PTAC17, RECA3, NOL, NF-YA10, ATFP8, BR6OX2, JAZ7, AT4G21700, AT5G39785,
CID9, AT1G28190, GA3OX1, AT4G01000, BPM3, AT3G17100, AT1G76480, ISA3, AT1G29160, GSTU24, AT5G14530, AT1G19660, AT4G16980, CYP77A6, AT2G39130, SUC1, AT2G35330, AT3G55890, ALP, FZL, NdhT, TIF3H1, KRP2, CK1, AT4G34265,
AT5G07842, AT1G35190, AT5G15802, RLP52, MBR2, AT5G57710, AT2G36540, NF-YA6, AT5G49525, GYRB2, AT5G05200, ECT4, BCP1, AT4G19140, AT1G19200, GI, ANT1, AT4G38780, AT1G15120, AT1G73655, AT5G09463, RPT2a, AT5G51830, MBR1, NAC074,
RABA5d, AT4G01180, AT3G05525, AT3G46430, AT1G11740, S6K2, AT3G56930, AT4G30150, ERF11, HYL1, AT3G23660, AT2G30020, SKIP2, AT1G36732, NPY5, MYB34, AT1G80880, ATMAK3, SWA1, AT4G11350, SCL3, HTA8, CYP94C1, AT1G79990, GATA7,
LECRKA4.2, PGR7, AT1G19720, AT3G27350, AT3G50780, AT1G06475, AT3G13980, AT5G14450, AT4G01760, ABI2, ATH1, ECT6, AT2G36350, AT5G19760, AT2G47050, GBF4, AT1G22910, AT5G09461, UBC37, AT1G60340, IAA13, AT1G79390, PHB1, AT4G09970, AT2G26692,
AT3G55930, DAR3, GPX3, UGT85A2, UBP18, CSLG3, AT4G27090, FIS1B, AT5G13240, BNQ2, AT4G16450, AT4G28480, LSD1, AT3G59780, AT1G70590, DUF2, AT2G16245, FRA1, AT1G09620, AT1G22810, AT4G25180, AT4G27980, AT3G46280, AT4G11190, CYN,
GATA27, SAG101, AO, UBQ10, AT3G27540, CRF4, AMSH2, AT3G09250, HSL1, AT1G24510, AT5G55520, AT5G60470, AT2G27660, AT4G05040, AT3G58130, GDU4, AT1G04560, AT1G69360, EB1C, AT3G13404, AT1G20670, ARF10, CAM8, SKIP16, THY-1,
PHB, AT3G01130, AT3G50380, FPA, AT1G16270, LTI78, AT3G63360, SD1-29, NERD, AT4G35110, B160, AT1G01490, AT3G13180, MRB1, GPDHp, SHN2, AT5G49138, iqd2, bZIP3, ACBP3, AT2G15240, PERK9, AT1G18265, RPK2, AT2G30600,
AT2G44430, OBP1, AT5G09830, ROP10, AT5G20600, NCED5, AT1G28390, AT2G29620, AT1G14315, AT1G01730, RPK1, GSTU11, ATG12A, AT1G67238, MIR774a, AT2G38000, AT5G07400, TIC21, AT1G11480, AT2G21500, AT3G03970, ECT5, AT3G59290, AT2G42140, AT3G08650,
AT3G60520, AT2G37980, AT2G39400, AT2G13690, AT5G66480, AT2G39260, AT5G48310, PEX11E, AT1G77660, AT2G12461, CSY3, AT5G03030, TCP15, CSLC5, AT3G05270, AT4G32870, AT1G76460, PGM, RR1, AT4G12115, HB16, AT5G59760, AT2G27750, AT4G38781, ENDO3,
AT3G51660, AT5G41620, AT5G48460, AT4G39952, AT5G02505, AUL1, AT4G15430, CYP86A2, AT5G12890, AT5G57123, AT1G77910, MYB14, AT5G08430, AT3G13780, PERK13, TIF3B1, IAA10, AT3G62590, AT1G60240, AT2G18740, AT2G41250, TGG3, EYA, AT5G09840, PA200,
FOLK, OCT4, APS2, AT4G36860, AT3G20760, VAMP724, AT1G77880, AT5G55900, TT4, MEB2, EDA32, AT4G34588, EMF1, AT5G03140, ACR10, VHA-A3, AT4G30830, ETP2, AT5G61550, AT4G22620, AT2G33280, HAB1, AT5G44380, AT1G79910, BPM4,
ADL6, RHA2A, LLG2, AT3G22150, AGL18, LUT2, AT5G13950, BEN1, AT4G01610, AIB, CBL1, AT4G14350, SEC6, HB-8, DET1, AT4G33440, AT5G16280, AT1G54355, RBL, UMAMIT6, NDL1, ATUBC2-1, AT1G68400, AT2G15730, AT3G15040,
AT5G17510, AGL71, NCLPP7, AT5G35160, AT3G60910, cPT1, AT2G38410, ENT4, CIPK5, AT5G63100, CPN60B, ICR1, AT4G35270, AT4G24590, CLL2, AT4G37380, PHS1, BAS1, NDP1, AT3G12730, AT1G12672, AT3G01920, AT3G04010, sks17, AT3G59350,
AT3G48800, AT4G28400, AT2G23780, PIRL1, GT18, AT5G40520, ACO3, UGT76C2, SZF1, AT3G12710, YLMG2, EIF4E, ATAB2, UVH6, AGO7, AT2G25730, GAUT4, AT1G51610, AT1G19480, APT3, AT4G14905, AT4G39615, AT3G07810, COBL6, AT4G38545,
AT1G80030, AT5G40300, AT1G77400, AT1G07270, LHY, SCAMP5, PLP3a, iqd32, AT3G07340, SWEET17, HB4, AT5G49760, AT1G18910, PPC2, AT5G45430, AT4G17480, AT4G17720, AT1G73210, RR14, AHBP-1B, AT4G12640, AT5G45950, AT3G12180, CLPR4, CRT1,
SCPL49, LBD21, CYP71B4, AT1G65270, AT5G25800, CAMBP25, DAZ3, AT4G29700, AT3G19540, AT1G50280, AT1G23410, AT2G43795, AT5G24060, AT2G07764, AT1G19330, AT1G12380, CRK1, EIF4A-2, HMGB1, AT4G00585, RPL23AA, AT1G49032, AT3G54970, HMGB4, AT5G66440,
UKL5, SAP18, AT5G66080, ATCOAE, MHK, AT5G22340, AT5G22550, CSR1, AT4G32030, AT5G46630, NFU2, CIB1, FTRA2, RLP22, AT4G31350, JAZ5, AT5G25170, BBX18, FLA15, AT5G46850, AT3G07320, ML1, AT1G13970, FAD6, AT3G03270,
AT1G72780, AT3G08620, AT1G51200, NAT12, KCS5, AT3G49930, AT1G72700, CNX2, BKI1, SBP1, PECT1, AT4G14300, SPX3, TAC1, AT1G02300, AT4G16960, AT4G36550, ALPHA-SNAP1, AT1G09440, AT1G44830, MED22B, AT3G56920, OFP3, AT1G67170, CRY1,
GSR2, EXT4, NDL2, SAC9, AT2G35050, AT1G07200, ATK2, AIG2L, AT3G22060, ZPR4, NFC5, AT1G68780, AT4G14740, RLF, AT4G31340, AT5G23130, ABCD1, AT3G13480, AT3G05980, QSOX1, LRS1, AGL15, AT1G69580, SSP4b, AT3G26010,
AT3G52360, AT3G23910, MTO1, AT2G25800, ERF4, UGT76E1, ABA1, AT2G37130, ARR6, AT3G59470, AT5G20810, AT2G31981, AT5G23610, ISPD, AT3G57470, AT1G07760, TOC64-V, AT1G74800, AFB5, AT1G53030, AT1G76960, GIL1, LOH2, ADAP, AT3G11810,
AT3G05900, AT1G77932, AT1G10682, AT1G60970, MIR396a, AT3G13500, ULT2, AT5G23250, AT1G27020, PRE1, AT3G53170, ATHB13, AT4G31880, AT1G76120, AT1G26610, AT3G16780, UMAMIT10, AT2G43540, NUDT12, AT5G63930, AT5G35570, AT4G34480, AT1G04350, PEP7, AT2G20360,
ABCC1, AT5G07740, TPS11, AT5G16140, AT5G19240, AT1G10730, EPC1, HON4, OFP5, AT3G56590, TCH4, AT4G21740, IAA18, AT4G19610, AT4G33780, AT1G20750, AHA10, AT5G24130, KCS11, AT1G80930, CKL2, AT5G03350, iqd33, AT5G22530, GID1B,
FAP3, AT1G76892, AT4G14720, HDG1, AT1G62970, NDF5, AT1G04330, UGT73B2, AT5G24430, AT1G27470, RBP47C, AT4G19670, UGT72E1, AT1G75770, EOL2, TRM10, HYP1, AT1G11160, AT3G01850, LHT2, AT3G07500, CDPK1, TSD2, AT3G51470, ATBET12,
FRS4, AT4G16500, AT1G05320, AT5G46380, GLP6, AT1G29710, AT5G26990, AT5G01790, AT3G07230, AT3G07640, AT4G29100, AT2G24250, LIG6, NET4A, AT5G59930, AT4G08949, AT1G22030, ABCF4, UBP3, AT1G29951, AT5G54170, AT5G44040, POK, LHT1, CRK19,
AT1G03400, PLL1, AT4G10470, AT2G03140, HMT-1, AT3G05400, FZR2, PAT2, AT5G46190, ING1, AT1G66090, PAA1, AT2G40270, AT2G43018, AT2G42340, AT2G13660, TRN2, AT3G44940, NPU, AT4G37100, AT4G24830, AT3G62580, AT1G19490, AT5G44565, AT3G57570,
AT2G36916, AT3G06980, HB-1, PAL2, AT1G67420, SEF, GUS3, AGL31, BS14A, LPAT2, AT5G54130, AT1G17940, AT5G42950, RCY1, BGLU29, AT4G02580, SPX4, AT1G77090, RANGAP1, SCL14, AT3G01270, AT1G78840, AT2G27500, NAC019, AT1G04680,
AT3G60690, AT1G33700, FUR1, RSH2, AT1G27430, GAMMA CAL2, AT4G24610, AT2G32785, BPM1, CLE42, AT5G63940, AT2G43370, AT4G22592, ARL, KUP10, TPK2, TUB4, CDKB2;2, AT1G77280, AT1G51550, AT4G35025, AT1G34320, AT5G11750, AT5G47180, FKD1,
AT1G29790, AT3G15120, AT5G17847, PEX14, AT1G80940, VLN4, ATG13, UKL3, PP2C74, AT2G24960, SMO1-1, GATA26, AT4G34750, AT5G24610, AT5G09760, ACA8, AT3G10190, AT1G12990, GRF9, AT1G68710, AT5G32470, UXS3, ATG8B, AT3G21100, AT5G66800,
AT1G64850, AT5G65130, AT5G42930, AT4G14240, AT4G34630, AT4G37550, SOL1, AT1G71695, MENG, AT5G22050, AT4G17440, CLPC1, LON4, AGO10, AT5G62240, AT1G67340, AT1G26380, AT1G33265, AT5G47690, AT5G42203, AT2G02510, AT1G75230, AT4G28890, AT5G37410, AT3G47210,
MAPKKK5, CRK18, AT5G44582, AT2G18193, PCS1, AT3G11760, AT5G05100, CLE17, scpl25, ADR1, SGP1, AT2G39110, KMS2, AT5G41060, TET15, TAFII15, NET2D, AT5G67385, AT5G10960, AT1G03610, AT5G62060, AT2G38630, ROPGEF1, AT3G25470, AT4G25780,
AT4G25885, CDS4, MTM1, AT3G15070, AT3G13525, ARABIDILLO-2, AT4G35070, UMAMIT41, SULTR1;2, KPL, AT4G08940, AT2G45520, AT4G38215, AT1G06540, HSFA1E, AT1G67050, AT1G09625, FC1, SGR5, OPT7, AT5G19920, ACA11, BBX29, AT3G25640, AT3G63070,
FNR2, AT4G21460, UGT73C1, AT1G55475, RALFL33, TPR7, AT1G76880, AT1G29420, AT2G25460, AT3G52250, AT5G49170, AT1G27670, AT3G27210, PLS, AT3G10915, AT1G68580, AT4G03100, SNOR105, EIF2 BETA, AT3G48480, AT2G20710, PDK, AT1G30090, ORC6, AT2G19780,
AT4G09830, AT1G76820, MIR828, GF14 PHI, HHP1, AT1G01300, EYE, LRB1, AT1G08280, AT5G05830, AT4G24231, SPS2F, AT4G25692, AT5G18403, CYP71B11, AT2G20635, GLR3.4, AT5G20030, CAD5, AT2G26730, MIR166b, LSM6A, FHIT, AT1G76994, AT1G26540,
AT3G14855, NUDT8, AT4G31430, EMB1873, GATA6, APRL6, MC2, AT3G24840, ATB' DELTA, AT1G02620, AT2G43210, ABCB23, BRCC36A, AT1G19450, AT1G16740, AT1G73602, AT2G40200, AT1G49050, MGDC, MYB1, MKK7, AT2G38640, ER, AT3G43520, XID,
AT5G10060, TAG1, AT3G22142, AT1G73875, AT2G37470, AT4G16470, EEL, SUO, AT5G55770, AT5G52901, AT5G41650, AT4G26488, TRM11, AT5G64780, AT5G06260, AT4G01593, GPX2, PRL, AT2G42365, AT5G23100, AT3G23255, AT1G51520, PLAT1, AT1G80780, FRO3,
AT5G09430, AT4G29690, CYS2, AT5G25520, CPK5, AT3G19950, WRKY26, AT1G33230, SUC5, ZIFL1, AT4G38070, GAUT9, GEX2, AT1G72510, AT2G26340, TLP8, AT4G28703, AT3G22415, RMI1, AT3G48810, TIM8, AT1G75370, PP2C5, AT3G54680, AT2G02370,
DUO3, MKK5, AT1G70570, AT1G49580, AT2G19700, AT5G51790, CR88, CYP705A8, HEMA2, AT3G18535, CYCD6;1, AT5G24810, HSI2, AT1G12620, UMAMIT20, EMB1923, AT4G09965, PP2-A3, AT1G22651, AT3G01327, SDG29, PPC4, CYP707A1, AT5G58610, AT1G01210,
PDH-E1 ALPHA, AT3G21690, ABCB19, AT2G17350, ADG1, AT3G09720, IDD1, AT5G14720, AT1G47530, ABO3, WRI1, AT2G27285, MUM4, PSBP-2, AT5G06940, AT2G34930, AT1G67120, AT2G44735, AT2G35390, AMT1;5, AT4G15975, ILP1, PAB6, AT1G10850, AT4G11800,
COI1, TOM22-V, AL6, AT3G21810, POM1, AT1G53345, AT5G53500, AT2G40520, LSH3, AT5G42860, ANL2, AT5G53480, LAG13, RGL2, ATMRK1, AT1G64710, NBR1, AT4G29120, GCN2, AT1G75210, AT2G15580, AT3G25910, AT1G16515, TRZ4, MOB1-like,
AT1G13910, AT3G02120, AT5G43310, AT5G42290, AT5G07571, ARR9, AT5G54865, AT3G05675, PUM2, RHF1A, PXN, TPPE, UBC6, AT5G11910, ADK1, AT5G17233, AT2G36680, AT3G03010, AT5G16350, AT1G53950, AT3G32930, AT2G36290, AT1G01240, GTL1, AT4G24204,
LHCA4, AT1G74990, AT1G13640, EBS5, CIA2, AT4G25315, AT3G60380, AT2G44730, AT3G01210, AT1G01150, ATPD, KAK, RTL1, AT1G04210, AT5G24740, JAZ11, AT3G26430, AT1G74130, AT3G51950, 2-Cys Prx B, AGD2, CYP705A22, BTS, AT1G55090, HB23,
UBP22, RHC2A, AT1G32928, AT5G48490, AT1G70820, AT1G66920, AT4G01883, SRF1, AT5G60270, PKS1, PKT4, AT4G25070, AT5G04440, STH, AT1G53970, AT4G15420, AXL, LSH5, AT5G65445, AT4G32470, IAMT1, AT1G62050, AT1G54840, AT5G38030, APC2,
AT3G20720, NRPB7, LARP1c, EDA16, AT5G19430, AT5G49280, AT1G18990, AT3G26720, AT5G09445, AT5G06280, AT1G10410, AT3G48140, AT3G47070, AT1G33420, UDG4, PBL1, AT1G72570, AT4G21580, NAC010, AT3G15420, UGT74E2, CSLD4, AT5G51160, CYP72A14, MIR162b,
AT5G48500, AT5G52880, ETC2, TPPI, AT3G14100, ABIL4, AT1G27200, AT1G16800, PUB39, AT2G46580, ORA59, ABCG25, AT5G10880, AT2G29070, GONST1, AT4G32330, AT3G47200, AT5G44050, AT1G73430, AT4G13110, AT2G26160, AT1G30080, AT1G72460, CHIL, AT5G05640,
AT4G33625, SYTC, PM-ANT, RALF23, AT4G16447, AT5G10820, AT1G11100, AT2G22370, EMB3120, AT2G15960, AT1G29310, AT2G18970, AT3G55020, AT5G42825, AT2G41905, AT1G68440, AT1G04985, UBA1A, AT5G49690, AT2G42170, MUTE, CMPG2, TPR2, AT3G52740, AT5G06220,
AT1G68920, AT3G16800, AT4G37420, AT5G20610, HOL2, KAC2, AT3G56480, FAD5, LHCB4.3, AT1G20180, AT1G52855, AT3G10845, NAC084, SWEET16, AT5G47050, CEST, TTL3, AT3G13403, TOM7-2, AT1G34570, RABG3A, PDLP2, AT3G23325, AT1G65500, AT1G14010,
AT1G77680, EIL1, MAF4, ATB' GAMMA, GCP2, AT2G24650, AT5G51280, TXR1, AT4G02370, ACT7, AT1G10890, AFP3, ASE1, AT2G17033, AT1G62250, AT4G28300, AT1G32670, AT3G03940, AT4G29680, ARR15, AT1G15290, AT4G30600, TAS1C, AT5G64552, AT1G08040,
SMP2, PBD2, AT3G16350, TTL, AT4G05240, AT4G37409, PMZ, CW14, HEN1, emb1441, CP5, WRKY18, AT1G49610, AT1G55690, VPS2.3, AT4G11450, AT2G23370, NUDT11, Rap2.6L, AT5G10740, AT5G24000, AT1G67300, AT5G64640, RAX2, AAP5,
AT2G33090, TED4, AT5G22210, AT1G76700, RLP51, AT4G01210, RCN1, AT5G44010, LSH6, AT1G53440, NOP56, AGP18, BAG3, AT1G29785, AT5G50100, AGP3, AT4G17180, AT1G75730, AT2G40004, AT3G09800, RPI2, AT2G01130, BAK1, LOG8, ZML1,
AL2, AT5G11000, CCA1, CYP96A1, AT2G15440, AT2G40050, RK3, AT3G10330, AT5G04090, TOPP5, AT3G11285, CYP96A9, AT3G50370, AT3G56050, WRKY31, AT3G04640, AT2G20100, AT1G21010, AT3G09730, AT5G40600, AT4G14622, AT4G32140, AT5G15680, SAC52, AT3G05975,
AT3G52570, UBQ3, NET3A, BLH7, AT5G35460, MYB3R-3, ARLA1C, AT1G80700, EXPA1, AT5G27650, AT2G03290, AT3G02880, AT3G62630, AT1G61610, PRMT10, XERICO, AT5G04710, ERDL6, BZIP34, G6PD2, AT3G47550, AT1G06790, HAP8, PGP1, ARGAH2,
AT2G38820, AT1G29120, AT4G17565, TPST, AT5G14970, AT1G33470, CYP705A19, AtVEX1, AT5G15080, BGLU15, TRM3, ASD1, AT2G28660, GSTU3, LYK4, AT3G26440, AT3G15920, AT5G67488, AT1G78230, AT2G28310, MUB1, AT1G48315, AT1G04830, SULTR3;5, AT3G13800,
GAUT3, AT5G59960, GolS3, AT1G03540, AT1G28510, UPF3, AVA-P2, LACS4, AT1G26620, AT4G28240, EIN2, AT2G44700, AT2G46290, PC-MYB1, BEH2, AT1G28500, AT1G32190, SCAB1, 4CL3, AT1G03740, GR-RBP3, AT5G08350, AT5G61520, HAC5, AT5G27410,
EXPB1, IBR1, AT4G33080, AT4G02425, BRIZ2, PAPP2C, AT2G30780, RGA1, AT2G35880, NUDX15, ABCA9, Tic20-IV, AT1G65720, AT3G59260, NTF2B, AT3G25930, AT4G19520, GAD, AT1G13940, AT1G63855, VEP1, ATTPS6, CDF2, COR413-PM2, AT1G04390,
AT5G49800, FBH3, SK13, AT1G72790, AT4G10430, GEM, AT1G48120, AT2G33250, AT4G09520, NCED3, AT4G38660, AT1G52630, AT5G56890, AT3G06970, AT5G09370, AT4G16100, AT3G18060, AT4G02450, AT4G38825, AREB3, AT1G60830, DHNAT2, AT5G60650, AT4G01590, AT4G02555,
AT2G04420, AT4G36970, AT2G37035, LETM2, AT5G51590, AT5G11650, AT5G23430, AT5G47890, AT5G65740, AT2G42950, AT1G45150, AT2G05220, AT5G19730, AT1G55265, AT5G56020, AT5G45840, FBS3, AT5G41330, TBL37, AT5G64460, AT1G22882, HB-2, AT2G23171, PAT1, WNK8,
AT5G65750, AT3G59300, AT1G80180, AT5G08670, CDPK19, AT4G11355, AT5G13760, AT2G27410, AT2G46620, TLP9, ALPHA-VPE, AT3G57900, AT2G28140, MIR164c, NGA3, BLH1, AT3G15480, AT5G64120, AT1G79740, ACR1, CIPK17, ERD5, ALIS1, CSLA10, AT1G21540,
AT3G13223, AT3G23470, AT3G58670, AT4G31480, AT1G63720, AT3G27150, ABH1, AT3G57990, MAGO, TPP2, AT1G44780, FRS8, ZCF37, AT1G14020, VRN5, SRF6, RLP44, PID, MLP34, SULTR3;4, AT5G09755, AT1G35560, LSMT-L, AT5G41612, TLP7,
AT5G63440, AT1G80831, AT1G30590, AT1G78995, HMG2, AGD1, CAM1, AT1G71870, AT1G13190, AT3G03230, ADR1-L2, NRAMP1, MYB9, AT1G48590, UBP12, TON1B, BGLU28, AT3G59880, AT1G24267, AT2G17630, ARAC5, AT2G02160, AT3G52100, AT5G37290, EBF1,
ADF3, AT1G24148, AT3G04760, MTO3, CHX9, SOT16, AT4G31360, AT4G28290, TDT, HAM3, AT1G13360, AT1G78170, AT2G32905, TAR2, HAT2, AGC1.5, AT3G23900, BLH3, ALDH10A8, mSFC1, PUB4, AT2G35040, GPAT6, BCE2, CLF,
FAB1A, AT1G72810, AT1G75970, AT1G23220, PREP2, RPL5B, E13L3, AT2G32280, MYB4, AT4G22753, GR-RBP6, TRIP-1, AT4G26288, AT4G33770, AT5G63135, SCO2, TIP1, AT3G52520, AT3G59150, AT5G37590, AT1G02060, AT1G15810, NRT1:2, IPT1, AAP3,
AT3G11580, AT3G10195, AT4G35840, EML1, WLIM1, AT2G26970, CPK7, AT1G18740, ISU1, AT5G28442, AT3G61080, AT3G13990, LCR, AT1G04430, NAP1;1, FER4, NAC6, AT5G52545, AT3G12640, LTP3, AT5G57370, AT1G13195, CLC2, EHD1, AT3G61310,
AT5G66830, PSKR1, AT5G52750, AT1G15540, AT3G62270, AT2G05920, TIC40, ATL8, AT1G06690, AT3G05500, WRKY19, AT4G01350, AT4G29110, AT5G18770, AT4G02620, SUR1, AT1G58220, AT4G32920, RALFL31, NAPRT2, AT4G23870, ATSMC2, AT5G55560, AT3G12620, AT5G46390,
AT4G30620, CYCD3;3, HSP91, AT5G21090, AT1G69840, AT4G40000, AT1G01640, AT3G09980, BGLU46, AT1G65486, GAF1, AT1G67530, AT5G64910, FBW2, AT5G01225, AT5G03890, AT2G37890, AT2G46535, BSK5, AT3G54980, AT3G07565, CLPP3, AT1G62660, KNAT3, AT1G18340,
AT2G40590, AT2G33320, CRL1, AT3G53370, AT3G26700, TCH3, GAE1, AT4G30180, AT2G14850, AT2G24680, AT5G16300, AT3G21290, AT2G03130, HB20, BEE3, CIPK3, AT5G03510, AT1G52450, AT3G24150, AT5G59790, RRP4, AT3G04860, PEX11D, MUM2, SPS1,
AT4G15000, ERL2, ALPHA DOX2, AT5G19095, AT3G20898, G3Pp5, AT3G51640, AT3G27330, CDS1, AT1G76600, CRF1, RPL12-C, RING, IAA9, RDR1, CUL4, AT1G08035, AT1G77700, AT5G41350, ERF3, AT1G29290, AT1G04340, AT5G54870, SVL4, SLP2,
AT1G19835, DER2.2, AT4G22580, PTB1, AT1G68845, AT3G59650, AT3G06660, AT1G12870, AT3G61690, AT2G44820, AT1G60230, BRIZ1, AT5G64320, AT3G44160, AT5G01849, EXPA18, AT1G66890, AT3G19910, TSL, LPPepsilon1, SCRL5, AT1G27330, TCP24, AT2G35080, AT4G02715,
AT3G04350, AT5G55180, BZIP61, AT1G08110, CESA5, MIR866, UTR3, GSL05, NIA2, AT1G51830, AT5G53440, AT4G12980, AT4G12540, OBE2, AT3G59490, AT1G22060, AT5G11840, AT4G22120, BB, AT4G30500, AT5G67540, AT1G21350, AT1G54460, AT3G59926, PUM1,
XRI1, AT3G57700, AGC2-1, EER4, CAC2, MAF3, WIH1, AT5G53420, AT4G05370, AT5G41640, AT5G60580, AT5G12320, AT3G49350, AT3G50800, I-2, AT1G67060, WRKY62, AT3G52105, LBD1, AT5G44060, AT2G25510, AT3G61420, AT3G15180, AT3G17430, KNAT4,
IAA12, PP2A-2, AT5G52890, AT2G25260, LSU2, AT1G26640, APG3, AT2G47350, PFA-DSP5, RAN3, AT3G63450, SUS2, ARV1, VLN3, AT3G21140, AT3G47630, ERD4, AT3G28223, AT5G03220, AT1G56220, AT3G52490, AT5G42250, AT1G70740, AT4G18380, AT1G72160,
AT5G47940, AT1G22830, AT5G11720, SS3, PIP1C, AT2G30990, ABCB4, DD11, UBC5, FRA8, LSU1, BAP1, AT1G78410, AT5G14370, AT2G18090, PnsB1, AT3G53560, AT3G56600, AT4G26580, AT5G47400, AT3G27325, AT5G61997, AT5G46770, IBH1, ABCA1,
CVL1, AT1G44810, AT3G49810, HA3, G-TMT, ATPQ, AT4G30690, AT1G07860, AT2G33710, AT2G25780, NTT1, RTNLB3, TCH2, scpl2, AT2G35090, ERF104, XLG1, CDL1, GAMMA CA1, AT4G22730, NAC069, AT4G28080, AT1G53800, AT5G19420, GLP7,
KUP3, AUF2, PLAT3, AT2G29910, TUB7, ABCG12, AT2G38330, LTI30, DELTA-OAT, ESD4, AT1G05790, AT4G26060, SPDS2, AL1, AT2G47560, AT2G39280, ARA12, sks18, AT2G02410, AT4G26870, AT5G42670, ENH1, AT1G79220, AT5G40490, AT1G51913,
AT1G18900, AT2G31370, AT3G01810, EX2, DAL1, HTA10, AT4G19950, CBL, AT5G18430, AT5G62800, AT5G67455, GRF2, ATB' ALPHA, AT3G53100, PTL, RLP4, AT1G12310, AT2G37370, AT1G34050, AT5G56120, ARPC1B, RAV1, NIT2, AT1G63430, AT3G22080,
AAE16, PAH1, AT3G28330, RR16, AT2G24395, CAS1, AT1G16445, AT4G30410, AT1G77890, AT1G75200, HWS, AT1G56090, BEE2, AT3G01380, AT-IE, AT5G07080, UBC30, AT3G07460, AT5G01010, TPPB, AT4G10820, AT1G31935, AT3G02300, SK1, AT5G19130,
EDR2, AT1G48490, GATA11, AT1G14130, AT5G59945, AT5G16680, AT2G32070, GATL10, CKB2, AT2G33845, WRKY57, CYSA, AT4G38930, AT3G06435, NFD6, AT3G24518, AT1G15060, ECT3, AT2G32710, bZIP6, DRT111, RGL1, AT5G11430, AT5G18260, AT1G20120,
TPL, AT4G31410, AT5G02950, ARO2, AT1G78040, ACA.l, AT4G17215, VAT1, AT1G53980, CYCB2;2, MSD1, AT3G10180, RABA6a, AT1G06148, KAT3, CRF6, AT4G02630, AT2G27090, NRT1.5, AT2G24140, LBD38, SMZ, AT1G14710, AT2G42980, AT3G63380

Transcription factor gene: AT2G45660
